NAD(+) biosynthesis in Strix occidentalis caurina

Class: Cofactor biosynthesis. Proteins placed by automatic annotation (unreviewed entries).

Sub-pathway: nicotinamide D-ribonucleotide from 5-phospho-alpha-D-ribose 1-diphosphate and nicotinamide
Step 1 of 1: nicotinamide phosphoribosyltransferase (EC 2.4.2.12). Genes: ENSSOCG00000016377.1 (A0A8D0FWW2)
  beta-nicotinamide D-ribonucleotide + diphosphate = 5-phospho-alpha-D-ribose 1-diphosphate + nicotinamide + H(+) [RHEA:16149]

Sub-pathway: nicotinate D-ribonucleotide from nicotinate
Step 1 of 1: nicotinate phosphoribosyltransferase (EC 6.3.4.21). Genes: ENSSOCG00000003309.1 (A0A8D0KRH8)
  5-phospho-alpha-D-ribose 1-diphosphate + nicotinate + ATP + H2O = nicotinate beta-D-ribonucleotide + ADP + phosphate + diphosphate [RHEA:36163]

Sub-pathway: deamido-NAD(+) from nicotinate D-ribonucleotide
Step 1 of 1: nicotinate-nucleotide adenylyltransferase (EC 2.7.7.18); nicotinamide-nucleotide adenylyltransferase (EC 2.7.7.1). Genes: ENSSOCG00000003782.1 (A0A8D0ESY0)
  nicotinate beta-D-ribonucleotide + ATP + H(+) = deamido-NAD(+) + diphosphate [RHEA:22860]
  beta-nicotinamide D-ribonucleotide + ATP + H(+) = diphosphate + NAD(+) [RHEA:21360]

Sub-pathway: NAD(+) from deamido-NAD(+) (L-Gln route)
Step 1 of 1: NAD(+) synthase (glutamine-hydrolyzing) (EC 6.3.5.1). Genes: ENSSOCG00000010622.1 (A0A8D0FGW3)
  deamido-NAD(+) + L-glutamine + ATP + H2O = L-glutamate + AMP + diphosphate + NAD(+) + H(+) [RHEA:24384]

Sub-pathway: quinolinate from L-kynurenine
Step 1 of 3: kynurenine 3-monooxygenase (EC 1.14.13.9). Genes: KMO (A0A8D0KU00)
  L-kynurenine + NADPH + O2 + H(+) = 3-hydroxy-L-kynurenine + NADP(+) + H2O [RHEA:20545]
Step 3 of 3: 3-hydroxyanthranilate 3,4-dioxygenase (EC 1.13.11.6). Genes: HAAO (A0A8D0KPQ3)
  3-hydroxyanthranilate + O2 = (2Z,4Z)-2-amino-3-carboxymuconate 6-semialdehyde [RHEA:17953]
